Organism: Methanomassiliicoccales archaeon LGM-DZ1, genome GCA_030168595.1 (Thermoplasmatota); 1 of 9 orthologous groups of one pathway present.

- KdsB, CMP-2-keto-3-deoxyoctulosonic acid synthetase (COG1212; EC 2.7.7.38): O8W32_02555 (WII09724.1, 245 aa)
Not found in this genome: LpxA (COG1043), LpxC (COG0774), LpxD (COG1044), LpxB (COG0763), LpxK (COG1663), KdsA (COG2877), KdtA (COG1519), LpxP (COG1560)

Pathway or system: Lipid A biosynthesis.
